Pentose phosphate pathway - Metarhizium robertsii
KEGG pathway maj00030
Organism: Metarhizium robertsii (Eukaryotes > Fungi > Ascomycetes > Sordariomycetes)
Derived from the reference map by orthology, which does not show that the pathway is active here.
Class: Metabolism > Carbohydrate metabolism

[Pentose phosphate pathway (Pentose phosphate cycle) (module M00004, complete in this genome)]
Step 1: beta-D-Glucose 6-phosphate => D-Glucono-1,5-lactone 6-phosphate. beta-D-Glucose 6-phosphate + NADP+ <=> D-Glucono-1,5-lactone 6-phosphate + NADPH + H+ (R02736, EC 1.1.1.363, 1.1.1.49). Catalysed by glucose-6-phosphate 1-dehydrogenase: MAA_00144. Alternatively: beta-D-Glucose 6-phosphate + NAD+ <=> D-Glucono-1,5-lactone 6-phosphate + NADH + H+ (R10907, EC 1.1.1.363). Catalysed by glucose-6-phosphate 1-dehydrogenase: MAA_00144.
Step 2: D-Glucono-1,5-lactone 6-phosphate => 6-Phospho-D-gluconate. D-Glucono-1,5-lactone 6-phosphate + H2O <=> 6-Phospho-D-gluconate (R02035, EC 3.1.1.31). Catalysed by 6-phosphogluconolactonase: MAA_05854.
Step 3: 6-Phospho-D-gluconate => D-Ribulose 5-phosphate. 6-Phospho-D-gluconate + NADP+ <=> D-Ribulose 5-phosphate + CO2 + NADPH + H+ (R01528, EC 1.1.1.44). Catalysed by 6-phosphogluconate dehydrogenase: MAA_03220, MAA_03956. Alternatively: 6-Phospho-D-gluconate + NAD+ <=> D-Ribulose 5-phosphate + CO2 + NADH + H+ (R10221, EC 1.1.1.343). Catalysed by 6-phosphogluconate dehydrogenase: MAA_03220, MAA_03956.
Step 4: D-Ribulose 5-phosphate <=> D-Xylulose 5-phosphate (R01529, EC 5.1.3.1). Catalysed by ribulose-phosphate 3-epimerase: MAA_04132.
Step 5: From the product of step 3: D-Ribulose 5-phosphate <=> D-Ribose 5-phosphate. D-Ribose 5-phosphate <=> D-Ribulose 5-phosphate (R01056, EC 5.3.1.6). Catalysed by ribose 5-phosphate isomerase A: MAA_02753; ribose 5-phosphate isomerase B: MAA_05550.
Step 6: D-Ribose 5-phosphate + D-Xylulose 5-phosphate <=> Sedoheptulose 7-phosphate + D-Glyceraldehyde 3-phosphate. Sedoheptulose 7-phosphate + D-Glyceraldehyde 3-phosphate <=> D-Ribose 5-phosphate + D-Xylulose 5-phosphate (R01641, EC 2.2.1.1). Catalysed by transketolase: MAA_05589.
Step 7: Sedoheptulose 7-phosphate + D-Glyceraldehyde 3-phosphate <=> D-Erythrose 4-phosphate + D-Fructose 6-phosphate (R08575, EC 2.2.1.2). Catalysed by transaldolase: MAA_00838.
Step 8: D-Erythrose 4-phosphate + D-Xylulose 5-phosphate <=> D-Fructose 6-phosphate + D-Glyceraldehyde 3-phosphate. D-Fructose 6-phosphate + D-Glyceraldehyde 3-phosphate <=> D-Erythrose 4-phosphate + D-Xylulose 5-phosphate (R01067, EC 2.2.1.1). Catalysed by transketolase: MAA_05589.
Step 9: D-Fructose 6-phosphate <=> alpha-D-Glucose 6-phosphate. alpha-D-Glucose 6-phosphate <=> D-Fructose 6-phosphate (R13199, EC 5.3.1.9). Catalysed by glucose-6-phosphate isomerase: MAA_08217.
Step 10: alpha-D-Glucose 6-phosphate <=> beta-D-Glucose 6-phosphate (R02739, EC 5.3.1.9). Catalysed by glucose-6-phosphate isomerase: MAA_08217.

[Formaldehyde assimilation, ribulose monophosphate pathway (module M00345, partly present)]
Step 1: D-Ribulose 5-phosphate + Formaldehyde <=> D-arabino-Hex-3-ulose 6-phosphate. Reaction R05338. No gene is listed for this step.
Step 2: D-arabino-Hex-3-ulose 6-phosphate <=> D-Fructose 6-phosphate. Reaction R05339. No gene is listed for this step.
Step 3: D-Fructose 6-phosphate => D-Fructose 1,6-bisphosphate. ATP + D-Fructose 6-phosphate <=> ADP + D-Fructose 1,6-bisphosphate (R00756, EC 2.7.1.11). Catalysed by 6-phosphofructokinase 1: MAA_09075.
Step 4: D-Fructose 1,6-bisphosphate <=> D-Glyceraldehyde 3-phosphate. D-Fructose 1,6-bisphosphate <=> Glycerone phosphate + D-Glyceraldehyde 3-phosphate (R01068, EC 4.1.2.13). Catalysed by fructose-bisphosphate aldolase, class II: MAA_00279.

[Further reactions]
- D-Ribose 5-phosphate <=> 5-Phospho-alpha-D-ribose 1-diphosphate. ATP + D-Ribose 5-phosphate <=> AMP + 5-Phospho-alpha-D-ribose 1-diphosphate (R01049, EC 2.7.6.1). Catalysed by ribose-phosphate pyrophosphokinase: MAA_02615, MAA_02716.
- D-Xylulose 5-phosphate => D-Glyceraldehyde 3-phosphate. D-Xylulose 5-phosphate + Orthophosphate <=> Acetyl phosphate + D-Glyceraldehyde 3-phosphate + H2O (R01621, EC 4.1.2.9). Catalysed by xylulose-5-phosphate/fructose-6-phosphate phosphoketolase: MAA_04563.
- D-Fructose 1,6-bisphosphate => D-Fructose 6-phosphate. D-Fructose 1,6-bisphosphate + H2O <=> D-Fructose 6-phosphate + Orthophosphate (R00762, EC 3.1.3.11). Catalysed by fructose-1,6-bisphosphatase I: MAA_02043.
- alpha-D-Glucose 6-phosphate <=> beta-D-Fructose 6-phosphate (R02740, EC 5.3.1.9). Catalysed by glucose-6-phosphate isomerase: MAA_08217.
- D-Gluconic acid => 6-Phospho-D-gluconate. ATP + D-Gluconic acid <=> ADP + 6-Phospho-D-gluconate (R01737, EC 2.7.1.12). Catalysed by gluconokinase: MAA_04068, MAA_09248.
- D-Glucono-1,5-lactone => D-Gluconic acid. D-Glucono-1,5-lactone + H2O <=> D-Gluconic acid (R01519, EC 3.1.1.17). Catalysed by gluconolactonase: MAA_04963, MAA_07730.
- D-Ribose <=> D-Ribose 5-phosphate. ATP + D-Ribose <=> ADP + D-Ribose 5-phosphate (R01051, EC 2.7.1.15). Catalysed by ribokinase: MAA_06507.
- alpha-D-Ribose 1-phosphate <=> D-Ribose 5-phosphate (R01057, EC 5.4.2.2). Catalysed by phosphoglucomutase: MAA_04308.
- 2-Deoxy-D-ribose 5-phosphate <=> D-Glyceraldehyde 3-phosphate. 2-Deoxy-D-ribose 5-phosphate <=> D-Glyceraldehyde 3-phosphate + Acetaldehyde (R01066, EC 4.1.2.4). Catalysed by deoxyribose-phosphate aldolase: MAA_01670, MAA_04689.
- Deoxyribose <=> 2-Deoxy-D-ribose 5-phosphate. 2-Deoxy-D-ribose 5-phosphate + ADP <=> Deoxyribose + ATP (R02750, EC 2.7.1.15). Catalysed by ribokinase: MAA_06507.

[Modules complete in this genome]
- Pentose phosphate pathway (Pentose phosphate cycle) (M00004)
- PRPP biosynthesis, ribose-5P => PRPP (M00005)
- Pentose phosphate pathway, oxidative phase, glucose-6P => ribulose-5P (M00006)
- Pentose phosphate pathway, non-oxidative phase, fructose-6P => ribose-5P (M00007)
